Organism: Paracoccus contaminans. Proteins placed by automatic annotation (unreviewed entries).

Sub-pathway: D-ribose 5-phosphate from D-ribulose 5-phosphate (non-oxidative stage)
Step 1 of 1: ribose-5-phosphate isomerase (EC 5.3.1.6). Genes: rpiA (B0A89_13360, A0A1W6D043)
  aldehydo-D-ribose 5-phosphate = D-ribulose 5-phosphate [RHEA:14657]

Sub-pathway: D-glyceraldehyde 3-phosphate and beta-D-fructose 6-phosphate from D-ribose 5-phosphate and D-xylulose 5-phosphate (non-oxidative stage)
Step 2 of 3: transaldolase (EC 2.2.1.2). Genes: tal (B0A89_03735, A0A1W6CVJ9)
  D-sedoheptulose 7-phosphate + D-glyceraldehyde 3-phosphate = D-erythrose 4-phosphate + beta-D-fructose 6-phosphate [RHEA:17053]

Sub-pathway: D-ribulose 5-phosphate from D-glucose 6-phosphate (oxidative stage)
Step 1 of 3: glucose-6-phosphate dehydrogenase (NADP(+)) (EC 1.1.1.49); glucose-6-phosphate dehydrogenase [NAD(P)(+)] (EC 1.1.1.363). Genes: zwf (B0A89_09780, A0A1W6CYC9)
  D-glucose 6-phosphate + NADP(+) = 6-phospho-D-glucono-1,5-lactone + NADPH + H(+) [RHEA:15841]
Step 2 of 3: 6-phosphogluconolactonase (EC 3.1.1.31). Genes: pgl (B0A89_09785, A0A1W6CYE0)
  6-phospho-D-glucono-1,5-lactone + H2O = 6-phospho-D-gluconate + H(+) [RHEA:12556]

Pathway: pentose phosphate pathway (carbohydrate degradation) in Paracoccus contaminans.
